Gut microbiome atlas model msp_0901: Chlorocyclohexane and chlorobenzene degradation
Organism: unclassified Blautia (metagenomic species pangenome msp_0901)
5 reactions.
The model file names no subsystems; reactions are grouped by the subsystem or pathway that their identifiers have in BiGG, VMH, KEGG or MetaCyc, so a group may be only a fragment of its pathway.

- H2O + Chloroacetic acid <=> H+ + Cl- + Glycolate in the cytosol. Chloroacetic acid halidohydrolase (EC 3.8.1.2, 3.8.1.3), no gene assigned.
- H2O + 1,3,4,6-Tetrachloro-1,4-cyclohexadiene <=> H+ + Cl- + 2,4,5-Trichloro-2,5-cyclohexadiene-1-ol in the cytosol. 1,3,4,6-Tetrachloro-1,4-cyclohexadiene chlorohydrolase (EC 3.8.1.5), no gene assigned.
- H2O + 2,4,5-Trichloro-2,5-cyclohexadiene-1-ol <=> H+ + Cl- + 2,5-Dichloro-2,5-cyclohexadiene-1,4-diol in the cytosol. rxn03671 (EC 3.8.1.5), no gene assigned.
- H2O + beta-BHC <=> H+ + Cl- + beta-2,3,4,5,6-Pentachlorocyclohexanol in the cytosol. beta-hexachlorocyclohexane halidohydrolase (EC 3.8.1.5), no gene assigned.
- H2O + beta-2,3,4,5,6-Pentachlorocyclohexanol <=> H+ + Cl- + beta-2,3,5,6-Tetrachloro-1,4-cyclohexanediol in the cytosol. beta-2,3,4,5,6-Pentachlorocyclohexanol halidohydrolase (EC 3.8.1.5), no gene assigned.